Cellular respiration > pyruvate oxidation > mitochondrial pyruvate dehydrogenase complex
Zea mays, MapMan bin assignment (PLAZA 5.0)

Identifier: 2.2.1
Parent bin: Cellular respiration > pyruvate oxidation
Child terms with annotated genes: Cellular respiration > pyruvate oxidation > mitochondrial pyruvate dehydrogenase complex > component E1 heterodimer (6); Cellular respiration > pyruvate oxidation > mitochondrial pyruvate dehydrogenase complex > component E2 (3); Cellular respiration > pyruvate oxidation > mitochondrial pyruvate dehydrogenase complex > dihydrolipoamide dehydrogenase component E3 (2); Cellular respiration > pyruvate oxidation > mitochondrial pyruvate dehydrogenase complex > regulation (6)

Cellular respiration > pyruvate oxidation > mitochondrial pyruvate dehydrogenase complex > component E1 heterodimer (6):
LOC100272256, LOC100283889, LOC541705, LOC542483, LOC542607, LOC732791

Cellular respiration > pyruvate oxidation > mitochondrial pyruvate dehydrogenase complex > component E2 (3):
- LOC100284493 (dihydrolipoamide S-acetyltransferase 1)
- LOC103644210 (dihydrolipoyllysine-residue acetyltransferase component 1 of pyruvate dehydrogenase complex, mitochondrial)
- LOC541781 (dihydrolipoamide S-acetyltransferase)

Cellular respiration > pyruvate oxidation > mitochondrial pyruvate dehydrogenase complex > dihydrolipoamide dehydrogenase component E3 (2):
- LOC103650140 (dihydrolipoyl dehydrogenase 1, mitochondrial)
- LOC100501719 (Dihydrolipoyl dehydrogenase)

Cellular respiration > pyruvate oxidation > mitochondrial pyruvate dehydrogenase complex > regulation (6):
- LOC100193944 (putative pyruvate dehydrogenase kinase family protein)
- LOC541677 (pyruvate dehydrogenase (lipoamide) kinase 1)
- LOC542603 (pyruvate dehydrogenase (lipoamide) kinase 2)
- Zm00001eb392210
- Zm00001eb394790
- Zm00001eb400710
